Organism: Arabidopsis thaliana
Source: PlantRegMap

Targets from ChIP-seq or literature (2):
CYCD3;1, ICK5

Regulon: NTM1 targets
Transcription factor gene: AT4G01540
